One subsystem of Gut microbiome atlas model msp_0533, a genome-scale metabolic model of unclassified Roseburia (metagenomic species pangenome msp_0533): 10 reactions.
The model file names no subsystems; reactions are grouped by the subsystem or pathway that their identifiers have in BiGG, VMH, KEGG or MetaCyc, so a group may be only a fragment of its pathway.

- 3 H2O + GTP => PPi + Formate + H+ + 2,5-Diamino-6-(5'-phosphoribosylamino)-4-pyrimidineone in the cytosol. GTP 7,8-8,9-dihydrolase (pyrophosphate-forming) (EC 3.5.4.25), no gene assigned.
- H2O + H+ + 2,5-Diamino-6-(5'-phosphoribosylamino)-4-pyrimidineone => NH3 + 5-Amino-6--5-phosphoribosylaminouracil in the cytosol. 2,5-Diamino-6-hydroxy-4-(5-phosphoribosylamino)-pyrimidine (EC 3.5.4.26), no gene assigned.
- NADPH + H+ + 5-Amino-6--5-phosphoribosylaminouracil => NADP + 5-Amino-6--5-phosphoribitylaminouracil in the cytosol. 5-amino-6-(5-phosphoribitylamino)uracil:NADP+ 1'-oxidoreductase (EC 1.1.1.193), no gene assigned.
- H2O + 5-Amino-6--5-phosphoribitylaminouracil => Phosphate + H+ + 4--1-D-Ribitylamino-5-aminouracil in the cytosol. pyrimidine phosphatase (EC 3.1.3.-), no gene assigned.
- 4--1-D-Ribitylamino-5-aminouracil + 3-4-dihydroxy-2-butanone4-phosphate <=> 2 H2O + Phosphate + H+ + 6-7-Dimethyl-8--1-D-ribityllumazine in the cytosol. 6,7-Dimethyl-8-(1-D-ribityl)lumazine:6,7-dimethyl-8-(1-D-ribityl) (EC 2.5.1.9), no gene assigned.
- 2 6-7-Dimethyl-8--1-D-ribityllumazine => Riboflavin + 4--1-D-Ribitylamino-5-aminouracil in the cytosol. 6,7-Dimethyl-8-(1-D-ribityl)lumazine:6,7-dimethyl-8-(1-D-ribityl) (EC 2.5.1.9), no gene assigned.
- ATP + Riboflavin => ADP + FMN in the cytosol. ATP:riboflavin 5'-phosphotransferase (EC 2.7.1.26), no gene assigned.
- ATP + FMN => PPi + FAD in the cytosol. ATP:FMN adenylyltransferase (EC 2.7.7.2), no gene assigned.
- H2O + FMN => Phosphate + H+ + Riboflavin in the cytosol. Riboflavin-5-phosphate phosphohydrolase (acid optimum) (EC 3.1.3.2), no gene assigned.
- D-Ribulose5-phosphate => Formate + H+ + 3-4-dihydroxy-2-butanone4-phosphate in the cytosol. 3,4-Dihydroxy-2-butanone 4-phosphate synthase (EC 4.1.99.12), no gene assigned.

Subsystem: Riboflavin metabolism